Lipid IV(A) biosynthesis in Klebsiella pneumoniae subsp. pneumoniae HS11286

Class: Glycolipid biosynthesis. Proteins placed by automatic annotation (unreviewed entries).

Sub-pathway: lipid IV(A) from (3R)-3-hydroxytetradecanoyl-[acyl-carrier-protein] and UDP-N-acetyl-alpha-D-glucosamine
Step 1 of 6: acyl-[acyl-carrier-protein]--UDP-N-acetylglucosamine O-acyltransferase (EC 2.3.1.129). Genes: lpxA (KPHS_09280, A0A0H3GMW8)
  a (3R)-hydroxyacyl-[ACP] + UDP-N-acetyl-alpha-D-glucosamine = a UDP-3-O-[(3R)-3-hydroxyacyl]-N-acetyl-alpha-D-glucosamine + holo-[ACP] [RHEA:67812]
Step 2 of 6: UDP-3-O-acyl-N-acetylglucosamine deacetylase (EC 3.5.1.108). Genes: KPHS_08170 (A0A0H3GI76)
  a UDP-3-O-[(3R)-3-hydroxyacyl]-N-acetyl-alpha-D-glucosamine + H2O = a UDP-3-O-[(3R)-3-hydroxyacyl]-alpha-D-glucosamine + acetate [RHEA:67816]
Step 3 of 6: UDP-3-O-(3-hydroxymyristoyl)glucosamine N-acyltransferase (EC 2.3.1.191). Genes: lpxD (KPHS_09260, A0A0H3GS43)
  a UDP-3-O-[(3R)-3-hydroxyacyl]-alpha-D-glucosamine + a (3R)-hydroxyacyl-[ACP] = a UDP-2-N,3-O-bis[(3R)-3-hydroxyacyl]-alpha-D-glucosamine + holo-[ACP] + H(+) [RHEA:53836]
  UDP-3-O-[(3R)-3-hydroxytetradecanoyl]-alpha-D-glucosamine + (3R)-hydroxytetradecanoyl-[ACP] = UDP-2-N,3-O-bis[(3R)-3-hydroxytetradecanoyl]-alpha-D-glucosamine + holo-[ACP] + H(+) [RHEA:17817]
Step 4 of 6: UDP-2,3-diacylglucosamine diphosphatase (EC 3.6.1.54). Genes: lpxH (KPHS_12290, A0A0H3GP74)
  UDP-2-N,3-O-bis[(3R)-3-hydroxytetradecanoyl]-alpha-D-glucosamine + H2O = 2-N,3-O-bis[(3R)-3-hydroxytetradecanoyl]-alpha-D-glucosaminyl 1-phosphate + UMP + 2 H(+) [RHEA:25213]
Step 5 of 6: lipid-A-disaccharide synthase (EC 2.4.1.182). Genes: lpxB (KPHS_09290, A0A0H3GNK2)
  a lipid X + a UDP-2-N,3-O-bis[(3R)-3-hydroxyacyl]-alpha-D-glucosamine = a lipid A disaccharide + UDP + H(+) [RHEA:67828]
  2-N,3-O-bis[(3R)-3-hydroxytetradecanoyl]-alpha-D-glucosaminyl 1-phosphate + UDP-2-N,3-O-bis[(3R)-3-hydroxytetradecanoyl]-alpha-D-glucosamine = lipid A disaccharide (E. coli) + UDP + H(+) [RHEA:22668]
Step 6 of 6: tetraacyldisaccharide 4'-kinase (EC 2.7.1.130). Genes: lpxK (KPHS_18220, A0A0H3GL20)
  a lipid A disaccharide + ATP = a lipid IVA + ADP + H(+) [RHEA:67840]
